A KEGG organism pathway
Organism: Niveibacterium terrae (Prokaryotes > Bacteria > Betaproteobacteria > Niveibacterium)
Derived from the reference map by orthology, which does not show that the pathway is active here.
Only part of this genome's gene assignments is listed here.

[Reaction sequence 1]
(1) GTP => Formamidopyrimidine nucleoside triphosphate. GTP + H2O <=> Formamidopyrimidine nucleoside triphosphate (R00428, EC 3.5.4.16). Catalysed by GTP cyclohydrolase IB: folE2 (ACHFB9_03170).
(2) Formamidopyrimidine nucleoside triphosphate => 2,5-Diaminopyrimidine nucleoside triphosphate. Formamidopyrimidine nucleoside triphosphate + H2O <=> 2,5-Diaminopyrimidine nucleoside triphosphate + Formate (R05046, EC 3.5.4.16). Catalysed by GTP cyclohydrolase IB: folE2.
(3) 2,5-Diaminopyrimidine nucleoside triphosphate <=> 2,5-Diamino-6-(5'-triphosphoryl-3',4'-trihydroxy-2'-oxopentyl)-amino-4-oxopyrimidine (R05048, EC 3.5.4.16). Catalysed by GTP cyclohydrolase IB: folE2.
(4) 2,5-Diamino-6-(5'-triphosphoryl-3',4'-trihydroxy-2'-oxopentyl)-amino-4-oxopyrimidine => 7,8-Dihydroneopterin 3'-triphosphate. 7,8-Dihydroneopterin 3'-triphosphate + H2O <=> 2,5-Diamino-6-(5'-triphosphoryl-3',4'-trihydroxy-2'-oxopentyl)-amino-4-oxopyrimidine (R04639, EC 3.5.4.16). Catalysed by GTP cyclohydrolase IB: folE2.
(5) 7,8-Dihydroneopterin 3'-triphosphate => 6-Carboxy-5,6,7,8-tetrahydropterin. 7,8-Dihydroneopterin 3'-triphosphate + H2O <=> 6-Carboxy-5,6,7,8-tetrahydropterin + Acetaldehyde + Triphosphate (R09959, EC 4.1.2.50). Catalysed by 6-pyruvoyltetrahydropterin/6-carboxytetrahydropterin synthase: queD (ACHFB9_11165).
(6) 6-Carboxy-5,6,7,8-tetrahydropterin => 7-Carboxy-7-carbaguanine. 6-Carboxy-5,6,7,8-tetrahydropterin <=> 7-Carboxy-7-carbaguanine + Ammonia (R10002, EC 4.3.99.3). Catalysed by 7-carboxy-7-deazaguanine synthase: queE (ACHFB9_02325).
(7) 7-Carboxy-7-carbaguanine => 7-Cyano-7-carbaguanine. 2 ATP + Ammonia + 7-Carboxy-7-carbaguanine <=> 2 AMP + 2 Diphosphate + 7-Cyano-7-carbaguanine (R09978, EC 6.3.4.20). Catalysed by 7-cyano-7-deazaguanine synthase: queC (ACHFB9_02320).
(8) 7-Cyano-7-carbaguanine => 7-Aminomethyl-7-carbaguanine. 7-Aminomethyl-7-carbaguanine + 2 NADP+ <=> 7-Cyano-7-carbaguanine + 2 NADPH + 2 H+ (R07605, EC 1.7.1.13). Catalysed by 7-cyano-7-deazaguanine reductase: queF (ACHFB9_01730).

[Further reactions]
* 7,8-Dihydroneopterin 3'-triphosphate => Dihydroneopterin phosphate. 7,8-Dihydroneopterin 3'-triphosphate + H2O <=> Dihydroneopterin phosphate + Diphosphate (R04638, EC 3.6.1.67). Catalysed by dihydroneopterin triphosphate diphosphatase: nudB (ACHFB9_03490).
* 6-(Hydroxymethyl)-7,8-dihydropterin => 6-Hydroxymethyl-7,8-dihydropterin diphosphate. ATP + 6-(Hydroxymethyl)-7,8-dihydropterin <=> AMP + 6-Hydroxymethyl-7,8-dihydropterin diphosphate (R03503, EC 2.7.6.3). Catalysed by 2-amino-4-hydroxy-6-hydroxymethyldihydropteridine diphosphokinase: folK (ACHFB9_11590).
* 6-(Hydroxymethyl)-7,8-dihydropterin => Dihydropteroate. 6-(Hydroxymethyl)-7,8-dihydropterin + 4-Aminobenzoate <=> Dihydropteroate + H2O (R03066, EC 2.5.1.15). Catalysed by dihydropteroate synthase: folP (ACHFB9_11410).
* 6-Hydroxymethyl-7,8-dihydropterin diphosphate => Dihydropteroate. 6-Hydroxymethyl-7,8-dihydropterin diphosphate + 4-Aminobenzoate <=> Diphosphate + Dihydropteroate (R03067, EC 2.5.1.15). Catalysed by dihydropteroate synthase: folP.
* GTP => 2,5-Diamino-6-(5-phospho-D-ribosylamino)pyrimidin-4(3H)-one. GTP + 4 H2O <=> Formate + 2,5-Diamino-6-(5-phospho-D-ribosylamino)pyrimidin-4(3H)-one + 2 Orthophosphate (R00425, EC 3.5.4.25). Catalysed by 3,4-dihydroxy 2-butanone 4-phosphate synthase / GTP cyclohydrolase II: ribBA (ACHFB9_01220).
* 7,8-Dihydroneopterin 3'-triphosphate => 6-Pyruvoyltetrahydropterin. 7,8-Dihydroneopterin 3'-triphosphate <=> 6-Pyruvoyltetrahydropterin + Triphosphate (R04286, EC 4.2.3.12). Catalysed by 6-pyruvoyltetrahydropterin/6-carboxytetrahydropterin synthase: queD.
* Chorismate => 4-Amino-4-deoxychorismate. Chorismate + L-Glutamine <=> 4-Amino-4-deoxychorismate + L-Glutamate (R01716, EC 2.6.1.85). Catalysed by para-aminobenzoate synthetase / 4-amino-4-deoxychorismate lyase: pabB (ACHFB9_11605).
* 4-Amino-4-deoxychorismate => 4-Aminobenzoate. 4-Amino-4-deoxychorismate <=> 4-Aminobenzoate + Pyruvate (R05553, EC 4.1.3.38). Catalysed by para-aminobenzoate synthetase / 4-amino-4-deoxychorismate lyase: pabB.

The pathway described above: Folate biosynthesis - Niveibacterium terrae
KEGG pathway ntb00790
Class: Metabolism > Metabolism of cofactors and vitamins

[Modules complete in this genome]
* PreQ1 biosynthesis, GTP => 7-Aminomethyl-7-deazaguanine (M00988)
